IMP biosynthesis via salvage pathway in Desulfofarcimen acetoxidans DSM 771

Class: Purine metabolism. Proteins placed by automatic annotation (unreviewed entries).

Sub-pathway: IMP from hypoxanthine
Step 1 of 1: hypoxanthine phosphoribosyltransferase (EC 2.4.2.8). Genes: Dtox_0723 (C8W1J2)
  GMP + diphosphate = guanine + 5-phospho-alpha-D-ribose 1-diphosphate [RHEA:25424]
  IMP + diphosphate = hypoxanthine + 5-phospho-alpha-D-ribose 1-diphosphate [RHEA:17973]
